Protein biosynthesis > ribosome biogenesis > large ribosomal subunit (LSU) > LSU proteome > component RPL34
Lactuca sativa, MapMan bin assignment (PLAZA 5.0)

Identifier: 17.1.2.1.34
Parent bin: Protein biosynthesis > ribosome biogenesis > large ribosomal subunit (LSU) > LSU proteome

Genes assigned to this bin (4):
Lsat_1_v5_gn_4_108300, Lsat_1_v5_gn_4_9840, Lsat_1_v5_gn_5_20081, Lsat_1_v5_gn_8_52281
